N-acetylneuraminate degradation in Streptococcus pneumoniae D39

Class: Amino-sugar metabolism. Proteins placed by automatic annotation (unreviewed entries).

Sub-pathway: D-fructose 6-phosphate from N-acetylneuraminate
Step 3 of 5: N-acylglucosamine-6-phosphate 2-epimerase (EC 5.1.3.9). Genes: nanE-1 (SPD_1497, A0A0H2ZNE7), nanE-2 (SPD_1172, A0A0H2ZPZ3)
  an N-acyl-D-glucosamine 6-phosphate = an N-acyl-D-mannosamine 6-phosphate [RHEA:23932]
